# Vim
Organism: Rattus norvegicus (translated from human by orthology)
Evidence: text mining, prediction, high-throughput screens or automatic expansion of pathway diagrams; not curated as such by hand
Identifier: G3V8C3

Text-mined or predicted regulation:
- A0A0G2K2H2 acts on Vim [REACH; PMID 15766329, 16990256, 26956613]
- A6J4J4 acts on Vim [NetworKIN, REACH; PMID 17570479, 27603133]
- Camk2g acts on Vim [RLIMS-P, Sparser; PMID 18811945, 24073199]
- Ppara (Peroxisome proliferator-activated receptor alpha) acts on Vim [REACH; PMID 25291543, 29107103]
- Rab7a (Ras-related protein Rab-7a) acts on Vim [REACH; PMID 23458836, 29104504]
- A0A8I5Y5L2 acts on Vim [REACH; PMID 26369929]
- A0A8I6B409 acts on Vim [REACH; PMID 34087674]
- A6KB73 acts on Vim [Sparser; PMID 21465480]
- Calm1 (Calmodulin-1) acts on Vim [REACH; PMID 34087674]
- Calm2 acts on Vim [REACH; PMID 34087674]
- Calm2-ps2 acts on Vim [REACH; PMID 34087674]
- Cdh1 (Cadherin-1) acts on Vim [REACH; PMID 29781749]
- Dipk2a acts on Vim [Sparser; PMID 20856200]
- Mbtps1 (Membrane-bound transcription factor site-1 protease) acts on Vim [Sparser; PMID 25908861]
- Mefv acts on Vim [REACH; PMID 21346197]
- Mocos acts on Vim [Sparser; PMID 24282534]
- Prkacb acts on Vim [NetworKIN; PMID 17570479]
- Prkg1 acts on Vim [NetworKIN; PMID 17570479]
- Rhoa (Transforming protein RhoA) acts on Vim [REACH; PMID 10574968]
- Rps6ka3 acts on Vim [NetworKIN; PMID 17570479]
- Sftpc acts on Vim [Sparser; PMID 25908861]
- Src (Proto-oncogene tyrosine-protein kinase Src) acts on Vim [REACH; PMID 30696956]
- Tpr (Nucleoprotein TPR) acts on Vim [REACH; PMID 27603133]
- Hnf4a induces transcription of Vim [ExTRI, GEREDB; PMID 12750294, 16568083, 19671543]
- Atf4 (Cyclic AMP-dependent transcription factor ATF-4) induces transcription of Vim [ExTRI; PMID 19726676, 22952236]
- A0A8I5ZY95 induces transcription of Vim [GEREDB, RegNetwork, TRED, DoRothEA confidence D; PMID 16831196]
- A6HJ62 induces transcription of Vim [ExTRI; PMID 12529425]
- A6HQV2 induces transcription of Vim [GEREDB; PMID 19028702]
- A6JH20 induces transcription of Vim [ExTRI; PMID 22005459]
- Cxxc1 induces transcription of Vim [ExTRI; PMID 20139074]
- Esr1 induces transcription of Vim [ExTRI, PAZAR, DoRothEA confidence D; PMID 23031797]
- Ezh2 induces transcription of Vim [ExTRI; PMID 21770894]
- Fos (Protein c-Fos) regulates transcription of Vim [ENCODE-proximal, PAZAR, DoRothEA confidence D; PMID 7986748]
- Hmga2 induces transcription of Vim [ExTRI; PMID 20395557]
- Mta1 induces transcription of Vim [ExTRI; PMID 23371285]
- Spi1 induces transcription of Vim [ExTRI; PMID 20139074]
- Tgfb1i1 induces transcription of Vim [ExTRI; PMID 15879885]
- Tp63 (Tumor protein 63) induces transcription of Vim [ExTRI; PMID 22777354]
- Zfp281 induces transcription of Vim [ExTRI; PMID 12771217]
- Transcription factors without a cited paper, each regulates transcription of Vim: A0A0A0MY02, A6IQQ6, Brf2, Foxp2, Pax6, Rara [ReMap, DoRothEA confidence D]; A0A8I5ZMQ8 [ENCODE-distal, PAZAR, DoRothEA confidence D]; A6K0R2 [JASPAR, ReMap, DoRothEA confidence C]; Batf [ENCODE-proximal]; Cebpb, Chd2, E2f6, Ep300, Gata2, Irf1, Jund, Max, Mxi1, Rad21, Smc3, Tal1, Tbp [ENCODE-distal]; E2f4, Egr1, Ets1, Foxa1, Tfap2c, Tp53 [PAZAR, DoRothEA confidence D]